One subsystem of EMBL GEMs Mycoplasma auris 15026, a genome-scale metabolic model of Mycoplasma auris 15026: 58 reactions and 16 genes.
The model file names no subsystems; reactions are grouped by the subsystem or pathway that their identifiers have in BiGG, VMH, KEGG or MetaCyc, so a group may be only a fragment of its pathway.

1. Adenylate kinase, EC 2.7.4.3
   AMP + ATP ⇌ 2 ADP  (cytosol)
   Genes: WP_004424395.1

2. Adentylate kinase (GTP), EC 2.7.4.4
   AMP + GTP ⇌ ADP + GDP  (cytosol)
   Genes: WP_004424395.1

3. Adentylate kinase (ITP)
   AMP + ITP ⇌ ADP + IDP  (cytosol)
   Genes: WP_004424395.1

4. CMP nucleosidase, EC 3.2.2.10
   CMP + H2O → Cytosine + Alpha-D-Ribose 5-phosphate  (cytosol)

5. Cytidylate kinase (CMP), EC 2.7.4.25
   ATP + CMP ⇌ ADP + CDP  (cytosol)
   Genes: WP_004424934.1

6. Ribonucleoside-diphosphate reductase (CDP), EC 1.17.4.1
   CDP + Reduced thioredoxin → DCDP + H2O + Oxidized thioredoxin  (cytosol)
   Genes: WP_004423158.1

7. Cytidylate kinase (dCMP), EC 2.7.4.25
   ATP + DCMP ⇌ ADP + DCDP  (cytosol)
   Genes: WP_004424934.1

8. Deoxyadenylate kinase, EC 2.7.4.3
   ATP + DAMP ⇌ ADP + DADP  (cytosol)
   Genes: WP_004424395.1

9. Deoxyguanylate kinase (dGMP:ATP), EC 2.7.4.8
   ATP + DGMP ⇌ ADP + DGDP  (cytosol)
   Genes: WP_004423550.1

10. Nucleoside-diphosphate kinase (ATP:UDP), EC 2.7.4.6
   ATP + UDP ⇌ ADP + UTP  (cytosol)

11. Ribonucleoside triphosphate reductase  UTP, EC 1.17.4.2
   Reduced thioredoxin + UTP → DUTP + H2O + Oxidized thioredoxin  (cytosol)
   Genes: WP_004423158.1

12. Nucleoside-diphosphate kinase (ATP:dUDP), EC 2.7.4.6
   ATP + DUDP ⇌ ADP + DUTP  (cytosol)

13. Nicotinate-nucleotide adenylyltransferase, EC 2.7.7.18
   ATP + H+ + Nicotinate D-ribonucleotide ⇌ Deamino-NAD+ + Diphosphate  (cytosol)
   Genes: WP_004423022.1

14. 5'-nucleotidase (XMP), EC 3.1.3.5
   H2O + Xanthosine 5'-phosphate → Phosphate + Xanthosine  (cytosol)
   Genes: WP_004424328.1

15. Purine-nucleoside phosphorylase (Xanthosine), EC 2.4.2.1
   Phosphate + Xanthosine ⇌ Alpha-D-Ribose 1-phosphate + Xanthine  (cytosol)
   Genes: WP_004423081.1

16. Purine-nucleoside phosphorylase (Adenosine), EC 2.4.2.1
   Adenosine + Phosphate ⇌ Adenine + Alpha-D-Ribose 1-phosphate  (cytosol)
   Genes: WP_004423081.1

17. Adenine phosphoribosyltransferase, EC 2.4.2.8
   Adenine + 5-Phospho-alpha-D-ribose 1-diphosphate → AMP + Diphosphate  (cytosol)
   Genes: WP_004425310.1

18. Purine-nucleoside phosphorylase (Deoxyadenosine), EC 2.4.2.1
   Deoxyadenosine + Phosphate ⇌ 2-Deoxy-D-ribose 1-phosphate + Adenine  (cytosol)
   Genes: WP_004423081.1

19. Deoxyuridine phosphorylase, EC 2.4.2.4
   Deoxyuridine + Phosphate ⇌ 2-Deoxy-D-ribose 1-phosphate + Uracil  (cytosol)
   Genes: WP_004423078.1 or WP_004423081.1

20. Purine-nucleoside phosphorylase (Deoxyguanosine), EC 2.4.2.4
   Deoxyguanosine + Phosphate ⇌ 2-Deoxy-D-ribose 1-phosphate + Guanine  (cytosol)
   Genes: WP_004423081.1

21. Purine-nucleoside phosphorylase (Deoxyinosine), EC 2.4.2.4
   Deoxyinosine + Phosphate ⇌ 2-Deoxy-D-ribose 1-phosphate + Hypoxanthine  (cytosol)
   Genes: WP_004423081.1

22. Thymidine phosphorylase, EC 2.4.2.4
   Phosphate + Thymidine ⇌ 2-Deoxy-D-ribose 1-phosphate + Thymine  (cytosol)
   Genes: WP_004423078.1

23. Hypoxanthine phosphoribosyltransferase (Hypoxanthine), EC 2.4.2.8
   Hypoxanthine + 5-Phospho-alpha-D-ribose 1-diphosphate → IMP + Diphosphate  (cytosol)
   Genes: WP_004424852.1

24. 5'-nucleotidase (IMP), EC 3.1.3.5
   H2O + IMP → Inosine + Phosphate  (cytosol)

25. Purine-nucleoside phosphorylase (Inosine), EC 2.4.2.15
   Inosine + Phosphate ⇌ Hypoxanthine + Alpha-D-Ribose 1-phosphate  (cytosol)
   Genes: WP_004423081.1

26. Purine-nucleoside phosphorylase (Guanosine), EC 2.4.2.15
   Guanosine + Phosphate ⇌ Guanine + Alpha-D-Ribose 1-phosphate  (cytosol)
   Genes: WP_004423081.1

27. Guanine phosphoribosyltransferase, EC 2.4.2.8
   Guanine + 5-Phospho-alpha-D-ribose 1-diphosphate → GMP + Diphosphate  (cytosol)
   Genes: WP_004424852.1 or WP_004425310.1

28. Guanylate kinase (GMP:ATP), EC 2.7.4.8
   ATP + GMP ⇌ ADP + GDP  (cytosol)
   Genes: WP_004423550.1

29. 5'-nucleotidase (GMP), EC 3.1.3.5
   GMP + H2O → Guanosine + Phosphate  (cytosol)
   Genes: WP_004424328.1

30. Pyrimidine-nucleoside phosphorylase (uracil), EC 2.4.2.3
   Phosphate + Uridine ⇌ Alpha-D-Ribose 1-phosphate + Uracil  (cytosol)
   Genes: WP_004423078.1

31. Uracil phosphoribosyltransferase, EC 2.4.2.9
   5-Phospho-alpha-D-ribose 1-diphosphate + Uracil → Diphosphate + UMP  (cytosol)
   Genes: WP_004423074.1

32. 5'-nucleotidase (UMP), EC 3.1.3.5
   H2O + UMP → Phosphate + Uridine  (cytosol)
   Genes: WP_004424328.1

33. UMP kinase, EC 2.7.4.4
   ATP + UMP ⇌ ADP + UDP  (cytosol)
   Genes: WP_004423230.1 or WP_004424934.1

34. 5'-nucleotidase (dCMP), EC 3.1.3.89
   DCMP + H2O → Deoxycytidine + Phosphate  (cytosol)
   Genes: WP_004424328.1

35. Deoxycytidine deaminase, EC 3.5.4.5
   Deoxycytidine + H+ + H2O → Deoxyuridine + Ammonium  (cytosol)
   Genes: WP_004425203.1

36. Deoxyuridine kinase (ATP:Deoxyuridine), EC 2.7.1.21
   ATP + Deoxyuridine → ADP + DUMP + H+  (cytosol)
   Genes: WP_004424803.1

37. 5'-nucleotidase (dUMP), EC 3.1.3.89
   DUMP + H2O → Deoxyuridine + Phosphate  (cytosol)
   Genes: WP_004424328.1

38. Uridylate kinase (dUMP), EC 2.7.4.9
   ATP + DUMP ⇌ ADP + DUDP  (cytosol)
   Genes: WP_004423230.1 or WP_004424681.1 or WP_004424934.1

39. 5'-nucleotidase (CMP), EC 3.1.3.91
   CMP + H2O → Cytidine + Phosphate  (cytosol)
   Genes: WP_004424328.1

40. Cytidine deaminase, EC 3.5.4.5
   Cytidine + H+ + H2O → Ammonium + Uridine  (cytosol)
   Genes: WP_004425203.1

41. 5'-nucleotidase (dAMP), EC 3.1.3.89
   DAMP + H2O → Deoxyadenosine + Phosphate  (cytosol)
   Genes: WP_004424328.1

42. Deoxyadenosine deaminase, EC 3.5.4.4
   Deoxyadenosine + H+ + H2O → Deoxyinosine + Ammonium  (cytosol)

43. 5'-nucleotidase (AMP), EC 3.1.3.5
   AMP + H2O → Adenosine + Phosphate  (cytosol)
   Genes: WP_004424328.1

44. Adenosine kinase, EC 2.7.1.74
   Adenosine + ATP → ADP + AMP + H+  (cytosol)
   Genes: WP_004424395.1

45. 5'-nucleotidase (dGMP), EC 3.1.3.89
   DGMP + H2O → Deoxyguanosine + Phosphate  (cytosol)
   Genes: WP_004424328.1

46. Nucleoside-triphosphatase (ITP), EC 3.6.1.5
   H2O + ITP → H+ + IDP + Phosphate  (cytosol)
   Genes: WP_004423555.1

47. Nucleoside-triphosphatase (GTP), EC 3.6.5.6
   GTP + H2O → GDP + H+ + Phosphate  (cytosol)
   Genes: WP_004423555.1

48. Nucleoside-triphosphatase (CTP), EC 3.6.1.5
   CTP + H2O → CDP + H+ + Phosphate  (cytosol)
   Genes: WP_004423555.1

49. Ribonucleoside-diphosphate reductase (ADP), EC 1.17.4.1
   ADP + Reduced thioredoxin → DADP + H2O + Oxidized thioredoxin  (cytosol)
   Genes: WP_004423158.1

50. Ribonucleoside-diphosphate reductase (GDP), EC 1.17.4.1
   GDP + Reduced thioredoxin → DGDP + H2O + Oxidized thioredoxin  (cytosol)
   Genes: WP_004423158.1

51. Ribonucleoside-diphosphate reductase (UDP), EC 1.17.4.1
   Reduced thioredoxin + UDP → DUDP + H2O + Oxidized thioredoxin  (cytosol)
   Genes: WP_004423158.1

52. Ribonucleoside triphosphate reductase  ATP, EC 1.17.4.2
   ATP + Reduced thioredoxin → DATP + H2O + Oxidized thioredoxin  (cytosol)
   Genes: WP_004423158.1

53. Ribonucleoside triphosphate reductase  GTP, EC 1.17.4.2
   GTP + Reduced thioredoxin → DGTP + H2O + Oxidized thioredoxin  (cytosol)
   Genes: WP_004423158.1

54. Ribonucleoside triphosphate reductase  CTP, EC 1.17.4.2
   CTP + Reduced thioredoxin → DCTP + H2O + Oxidized thioredoxin  (cytosol)
   Genes: WP_004423158.1

55. DTMP kinase, EC 2.7.4.9
   ATP + DTMP ⇌ ADP + DTDP  (cytosol)
   Genes: WP_004424681.1

56. Nucleoside-diphosphate kinase (ATP:dTDP), EC 2.7.4.6
   ATP + DTDP ⇌ ADP + DTTP  (cytosol)

57. 5'-nucleotidase (dTMP), EC 3.1.3.89
   DTMP + H2O → Phosphate + Thymidine  (cytosol)
   Genes: WP_004424328.1

58. Thymidine kinase (ATP:thymidine), EC 2.7.1.21
   ATP + Thymidine → ADP + DTMP + H+  (cytosol)
   Genes: WP_004424803.1

Subsystem: Nucleotide Salvage Pathway